RNA degradation - Anomalospiza imberbis (cuckoo-finch)
KEGG pathway aib03018
Organism: Anomalospiza imberbis (cuckoo-finch) (Eukaryotes > Animals > Birds > Passeriformes)
Genes are placed on KEGG's reference pathway by orthology. The organism may not use every step.
Only part of this genome's gene assignments is listed here.
Class: Genetic Information Processing > Folding, sorting and degradation

Interactions and regulation (reference wiring, genes placed by orthology)
  PABPC4/PABPC1/PABPC1L activates CNOT7/CNOT8.

Genes
  PFKP (137462966): 6-phosphofructokinase 1 [K00850; EC 2.7.1.11]
  PFKL (137480161): 6-phosphofructokinase 1 [K00850; EC 2.7.1.11]
  PFKM (137486877): 6-phosphofructokinase 1 [K00850; EC 2.7.1.11]
  PNPT1 (137471687): polyribonucleotide nucleotidyltransferase [K00962; EC 2.7.7.8]
  PNLDC1 (137470835): poly(A)-specific ribonuclease [K01148; EC 3.1.13.4]
  PARN (137483566): poly(A)-specific ribonuclease [K01148; EC 3.1.13.4]
  HSPA9 (137482854): molecular chaperone DnaK [K04043]
  HSPD1 (137477329): chaperonin GroEL [K04077; EC 5.6.1.7]
  EXOSC1 (137478185): exosome complex component CSL4 [K07573]
  CNOT7 (137472105): CCR4-NOT transcription complex subunit 7/8 [K12581]
  CNOT8 (137483132): CCR4-NOT transcription complex subunit 7/8 [K12581]
  EXOSC8 (137469372): exosome complex component RRP43 [K12586]
  EXOSC6 (137481306): exosome complex component MTR3 [K12587]
  EXOSC10 (137461911): exosome complex exonuclease RRP6 [K12591; EC 3.1.13.-]
  MPHOSPH6 (137481394): M-phase phosphoprotein 6, animal type [K12593]
  MTREX (137464638): ATP-dependent RNA helicase DOB1 [K12598; EC 5.6.2.6]
  SKIC3 (137465185): superkiller protein 3 [K12600]
  SKIC8 (137482194): WD repeat-containing protein 61 [K12602]
  CNOT1 (137481277): CCR4-NOT transcription complex subunit 1 [K12604]
  CNOT2 (137473998): CCR4-NOT transcription complex subunit 2 [K12605]
  DDX6 (137462090): ATP-dependent RNA helicase DDX6/DHH1 [K12614; EC 5.6.2.7]
  PATL1 (137476216): DNA topoisomerase 2-associated protein PAT1 [K12617]
  XRN2 (137471733): 5'-3' exoribonuclease 2 [K12619; EC 3.1.13.-]
  LSM3 (137480753): U6 snRNA-associated Sm-like protein LSm3 [K12622]
  LSM4 (137463008): U6 snRNA-associated Sm-like protein LSm4 [K12623]
  LSM5 (137464366): U6 snRNA-associated Sm-like protein LSm5 [K12624]
  LSM6 (137472542): U6 snRNA-associated Sm-like protein LSm6 [K12625]
  LSM8 (137473853): U6 snRNA-associated Sm-like protein LSm8 [K12627]
  PABPC4 (137462459): polyadenylate-binding protein [K13126]
  PABPC1 (137470526): polyadenylate-binding protein [K13126]
  PABPC1L (137484035): polyadenylate-binding protein [K13126]
